Cysteine biosynthesis in Oecophyllibacter saccharovorans Ha5

Genome GCF_006542375.1 (Alphaproteobacteria); 2 of 8 orthologous groups present.

- CysE, Serine acetyltransferase (COG1045; EC 2.3.1.30): E3E11_RS02055 (WP_141452053.1, 255 aa)
- CysK, Cysteine synthase (COG0031; EC 2.5.1.47): E3E11_RS04690 (WP_269203633.1, 332 aa)
Not found in this genome: CysN (COG2895), MET3 (COG2046), CysC (COG0529), CysH (COG0175), CysJ (COG0369), CysI (COG0155)
